EMBL GEMs Lutibacter agarilyticus DSM 29150: Purine and Pyrimidine Biosynthesis
Organism: Lutibacter agarilyticus DSM 29150
24 reactions and 22 genes.
The model file names no subsystems; reactions are grouped by the subsystem or pathway that their identifiers have in BiGG, VMH, KEGG or MetaCyc, so a group may be only a fragment of its pathway.

- L-Aspartate + Carbamoyl phosphate -> N-Carbamoyl-L-aspartate + H+ + Phosphate in the cytosol. Aspartate carbamoyltransferase (EC 2.1.3.2), encoded by WP_089380779.1.
- (S)-Dihydroorotate + H2O <-> N-Carbamoyl-L-aspartate + H+ in the cytosol. Dihydroorotase (EC 3.5.2.3), encoded by WP_089380375.1 or WP_089380481.1 or WP_089381888.1.
- ATP + L-Glutamine + H2O + UTP -> ADP + CTP + L-Glutamate + 2 H+ + Phosphate in the cytosol. CTP synthase (glutamine) (EC 6.3.4.2), encoded by WP_089382650.1.
- (S)-Dihydroorotate + Ubiquinone-8 -> Orotate + Ubiquinol-8 in the cytosol. Dihydoorotic acid dehydrogenase (quinone8), encoded by WP_089380019.1.
- Orotidine 5'-phosphate + Diphosphate <-> Orotate + 5-Phospho-alpha-D-ribose 1-diphosphate in the cytosol. Orotate phosphoribosyltransferase (EC 2.4.2.10), encoded by WP_089382107.1.
- L-Glutamine + H2O + 5-Phospho-alpha-D-ribose 1-diphosphate -> L-Glutamate + Diphosphate + 5-Phospho-beta-D-ribosylamine in the cytosol. Glutamine phosphoribosyldiphosphate amidotransferase (EC 2.4.2.14), encoded by WP_089380330.1.
- ATP + Glycine + 5-Phospho-beta-D-ribosylamine <-> ADP + N1-(5-Phospho-D-ribosyl)glycinamide + H+ + Phosphate in the cytosol. Phosphoribosylglycinamide synthase (EC 6.3.4.13), encoded by WP_089380465.1.
- 10-Formyltetrahydrofolate + N1-(5-Phospho-D-ribosyl)glycinamide <-> N2-Formyl-N1-(5-phospho-D-ribosyl)glycinamide + H+ + 5,6,7,8-Tetrahydrofolate in the cytosol. Phosphoribosylglycinamide formyltransferase (EC 2.1.2.2), encoded by WP_089380649.1.
- ATP + N2-Formyl-N1-(5-phospho-D-ribosyl)glycinamide + L-Glutamine + H2O -> ADP + 2-(Formamido)-N1-(5-phospho-D-ribosyl)acetamidine + L-Glutamate + H+ + Phosphate in the cytosol. Phosphoribosylformylglycinamidine synthase (EC 6.3.5.3), encoded by WP_089381809.1.
- ATP + 2-(Formamido)-N1-(5-phospho-D-ribosyl)acetamidine -> ADP + 5-amino-1-(5-phospho-D-ribosyl)imidazole + 2 H+ + Phosphate in the cytosol. Phosphoribosylaminoimidazole synthase (EC 6.3.3.1), encoded by WP_089380465.1 or WP_089382702.1.
- 10-Formyltetrahydrofolate + 5-Amino-1-(5-Phospho-D-ribosyl)imidazole-4-carboxamide <-> 5-Formamido-1-(5-phospho-D-ribosyl)imidazole-4-carboxamide + 5,6,7,8-Tetrahydrofolate in the cytosol. Phosphoribosylaminoimidazolecarboxamide formyltransferase (EC 2.1.2.3), encoded by WP_089381041.1.
- H2O + IMP <-> 5-Formamido-1-(5-phospho-D-ribosyl)imidazole-4-carboxamide in the cytosol. IMP cyclohydrolase (EC 3.5.4.10), encoded by WP_089381041.1.
- (S)-Dihydroorotate + Menaquinone 8 -> Menaquinol 8 + Orotate in the cytosol. Dihydroorotic acid (menaquinone-8), encoded by WP_089380019.1.
- (S)-Dihydroorotate + O2 -> Hydrogen peroxide + Orotate in the cytosol. Dihydoorotic acid dehydrogenase  irreversible (EC 1.3.99.11), encoded by WP_089380019.1.
- H+ + Orotidine 5'-phosphate -> CO2 + UMP in the cytosol. Orotidine-5'-phosphate decarboxylase (EC 4.1.1.23), encoded by WP_089382503.1.
- 5-amino-1-(5-phospho-D-ribosyl)imidazole-4-carboxylate + L-Aspartate + ATP -> (S)-2-[5-Amino-1-(5-phospho-D-ribosyl)imidazole-4-carboxamido]succinate + ADP + H+ + Phosphate in the cytosol. Phosphoribosylaminoimidazolesuccinocarboxamide synthase (EC 6.3.2.6), encoded by WP_089382646.1.
- (S)-2-[5-Amino-1-(5-phospho-D-ribosyl)imidazole-4-carboxamido]succinate <-> 5-Amino-1-(5-Phospho-D-ribosyl)imidazole-4-carboxamide + Fumarate in the cytosol. Adenylosuccinate lyase (EC 4.3.2.2), encoded by WP_089382765.1.
- N6-(1,2-Dicarboxyethyl)-AMP <-> AMP + Fumarate in the cytosol. Adenylsuccinate lyase (EC 4.3.2.2), encoded by WP_089382765.1.
- L-Aspartate + GTP + IMP -> N6-(1,2-Dicarboxyethyl)-AMP + GDP + 2 H+ + Phosphate in the cytosol. Adenylosuccinate synthase (EC 6.3.4.4), encoded by WP_089380004.1.
- DATP + GMP <-> DADP + GDP in the cytosol. Guanylate kinase  GMPdATP (EC 2.7.4.8), encoded by WP_089381710.1.
- GMP + 2 H+ + Nicotinamide adenine dinucleotide phosphate - reduced -> IMP + Nicotinamide adenine dinucleotide phosphate + Ammonium in the cytosol. GMP reductase (EC 1.7.1.7), encoded by WP_089380802.1.
- H2O + IMP + Nicotinamide adenine dinucleotide -> H+ + Nicotinamide adenine dinucleotide - reduced + Xanthosine 5'-phosphate in the cytosol. IMP dehydrogenase (EC 1.1.1.205), encoded by WP_089380025.1 or WP_089382906.1.
- ATP + Ammonium + Xanthosine 5'-phosphate -> AMP + GMP + 2 H+ + Diphosphate in the cytosol. GMP synthase (EC 6.3.5.2), encoded by WP_089381016.1.
- ATP + L-Glutamine + H2O + Xanthosine 5'-phosphate -> AMP + L-Glutamate + GMP + 2 H+ + Diphosphate in the cytosol. GMP synthase (EC 6.3.5.2), encoded by WP_089381016.1.

Genes: WP_089382765.1, WP_089380004.1, WP_089381041.1, WP_089380779.1, WP_089382650.1, WP_089380019.1, WP_089380375.1, WP_089380481.1, WP_089381888.1, WP_089380649.1, WP_089381710.1, WP_089380330.1, WP_089380802.1, WP_089381016.1, WP_089380025.1, WP_089382906.1, WP_089382503.1, WP_089382107.1, WP_089380465.1, WP_089382702.1, WP_089382646.1, WP_089381809.1